Menaquinone biosynthesis in BD1-7 clade bacterium

Class: Quinol/quinone metabolism. Proteins placed by automatic annotation (unreviewed entries).

Sub-pathway: menaquinol from 1,4-dihydroxy-2-naphthoate
Step 2 of 2: demethylmenaquinone methyltransferase (EC 2.1.1.163); 2-methoxy-6-polyprenyl-1,4-benzoquinol methylase (EC 2.1.1.201). Genes: ubiE_2 (OPDIPICF_01712, A0A5S9QCT3)
  a 2-demethylmenaquinol + S-adenosyl-L-methionine = a menaquinol + S-adenosyl-L-homocysteine + H(+) [RHEA:42640]
  a 2-methoxy-6-(all-trans-polyprenyl)benzene-1,4-diol + S-adenosyl-L-methionine = a 5-methoxy-2-methyl-3-(all-trans-polyprenyl)benzene-1,4-diol + S-adenosyl-L-homocysteine + H(+) [RHEA:28286]

Not placed at a step:
Other members. Genes: menA (OPDIPICF_03635, A0A5S9R040)
